Organism: Musa acuminata
Source: MapMan bin assignment (PLAZA 5.0)

Genes assigned to this bin (1):
- Ma05_g04760

MapMan bin: Protein translocation > peroxisome > importomer translocation system > receptor export system > PEX1-PEX6 membrane anchor component PEX26
Identifier: 23.4.1.5.2
Parent bin: Protein translocation > peroxisome > importomer translocation system > receptor export system
